NAD biosynthesis from 2-amino-3-carboxymuconate semialdehyde in Corynebacterium pseudopelargi
Subsystem of Corynebacterium-Pseudopelargi (paromita98/RECONSTRUCTION-OF-GENOME-SCALE-METABOLIC-MODEL), a genome-scale metabolic model of Corynebacterium pseudopelargi. It holds 3 reactions and 2 genes.

- ATP + Nicotinamide ribonucleotide <-> PPi + NAD in the cytosol. ATP:nicotinamide-nucleotide adenylyltransferase (EC 2.7.7.18), encoded by NZ_CP033898_1_573096_573707. KEGG R00137; MetaNetX MNXR95841.
- ATP + Nicotinate ribonucleotide <-> PPi + Deamido-NAD in the cytosol. ATP:nicotinamide-nucleotide adenylyltransferase (EC 2.7.7.18), encoded by NZ_CP033898_1_573096_573707. KEGG R03005; MetaNetX MNXR101978.
- NH3 + ATP + Deamido-NAD -> PPi + 2 H+ + NAD + AMP in the cytosol. deamido-NAD+:ammonia ligase (AMP-forming) (EC 6.3.1.5), encoded by NZ_CP033898_1_479416_478607. KEGG R00189; MetaNetX MNXR101897.

Genes: NZ_CP033898_1_573096_573707, NZ_CP033898_1_479416_478607